UDP-D-xylose biosynthesis

Organism: Avena sativa
Source: Plant Reactome R-ASA-1119563

Inferred computationally, by protein orthology, from the curated rice pathway; names of forms and residue numbers follow that pathway's proteins.

Parent pathway: Carbohydrate metabolism

Steps in order:

Reaction 1: UDP-glucose 6-dehydrogenase
UDP-Glc + H2O + 2 NAD+ → UDP-GlcA + 2 NADH
Takes place in: cytosol
Catalyst: Homologues of UDP-glucose 6-dehydrogenase (LOC_OS12G25690.1), UDP-glucose 6-dehydrogenase activity (EC 1.1.1.22)
Where:
  UDP-Glc = UDP-alpha-D-glucose(2-)
  UDP-GlcA = UDP-alpha-D-glucuronate(3-)
  Homologues of UDP-glucose 6-dehydrogenase (LOC_OS12G25690.1) = any of AVESA.00001b.r3.4Dg0001905, AVESA.00001b.r3.4Ag0001321, AVESA.00001b.r3.4Dg0001664, AVESA.00001b.r3.4Ag0001566, AVESA.00001b.r3.7Cg0000729, AVESA.00001b.r3.7Cg0000968
Follows, from another pathway: UDP-glucose 4-epimerase (in Galactose degradation II)
Followed by: step 2

Reaction 2: UDP-glucuronate decarboxylase
UDP-GlcA → UDP-Xyl + CO2
Takes place in: cytosol
Catalyst: UDP-glucuronate decarboxylase., UDP-glucuronate decarboxylase activity (EC 4.1.1.35)
Where:
  UDP-Xyl = UDP-alpha-D-xylose(2-)
  UDP-glucuronate decarboxylase. = any of Homologues of NAD dependent epimerase/dehydratase family domain containing protein (LOC_OS03G16980.1), Homologues of UDP-D-apiose/UDP-D-xylose synthase (LOC_Os01g73790)
  Homologues of NAD dependent epimerase/dehydratase family domain containing protein (LOC_OS03G16980.1) = any of AVESA.00001b.r3.5Ag0000416, AVESA.00001b.r3.5Dg0000031, AVESA.00001b.r3.4Cg0003375
  Homologues of UDP-D-apiose/UDP-D-xylose synthase (LOC_Os01g73790) = any of AVESA.00001b.r3.4Dg0003877, AVESA.00001b.r3.4Ag0003795, AVESA.00001b.r3.4Dg0003310

Participating genes (12): AVESA.00001b.r3.4Ag0001321, AVESA.00001b.r3.4Ag0001566, AVESA.00001b.r3.4Ag0003795, AVESA.00001b.r3.4Cg0003375, AVESA.00001b.r3.4Dg0001664, AVESA.00001b.r3.4Dg0001905, AVESA.00001b.r3.4Dg0003310, AVESA.00001b.r3.4Dg0003877, AVESA.00001b.r3.5Ag0000416, AVESA.00001b.r3.5Dg0000031, AVESA.00001b.r3.7Cg0000729, AVESA.00001b.r3.7Cg0000968